Pathway: Cholesterol metabolism - Cricetulus griseus (Chinese hamster)
KEGG pathway cge04979
Organism: Cricetulus griseus (Chinese hamster) (Eukaryotes > Animals > Mammals > Rodents)
The steps and any description are KEGG's general ones. This genome's genes are matched to them by orthology.
Class: Organismal Systems > Digestive system

Cholesterol is an essential component of mammalian cell membranes as well as a precursor of bile acids, vitamin D and steroid hormones. Cholesterol homeostasis in humans is regulated by well-balanced mechanisms of intestinal uptake, endogenous synthesis, transport in lipoprotein particles, and biliary excretion. Its abnormal metabolism can lead to increased risk for various endocrine disorders and cardiovascular diseases.

[Interactions and regulation (reference wiring, genes placed by orthology)]
- Apoc2 activates Lpl.
- Abca1 binds Apoa1.
- Apoa1 activates Lcat.
- Apoc1/113837958 [APOC1] activates Lcat.
- Apoh activates Lpl.
- Angptl8 activates Angptl3/Angptl4.
- Angptl3/Angptl4 inhibits Lpl.
- Apoa1 binds Abca1.
- Apoc1/113837958 [APOC1] inhibits Cetp.
- Apob binds Sort1 and Ldlr.
- Pcsk9 inhibits Ldlr by binding.
- Ldlrap1 binds Ldlr.
- Apoe/113837959 [APOE] binds Lrp1/Lrp2.
- Lrpap1 inhibits Lrp1/Lrp2.
- Mylip ubiquitinates Ldlr.
- Stard3 binds Vapa/Vapb.
- Npc1 binds Osbpl5.
- Stard3 binds Vdac1 group (Vdac1, Vdac2, Vdac3, 100750613 [VDAC1]).
- Vdac1 group binds Tspo2/Tspo.
- Tspo2/Tspo binds Vdac1 group.
- Vdac1 group binds Star.
- Sort1 binds Apob.

[Genes]
- 100751584: sterol 26-hydroxylase, mitochondrial [K00488; EC 1.14.15.15]
- Cyp7a1 (100689275): cholesterol 7-alpha-monooxygenase [K00489; EC 1.14.14.23]
- Soat1 (100689317): sterol O-acyltransferase 1 [K00637; EC 2.3.1.26]
- Soat2 (100752385): sterol O-acyltransferase 2 [K00637; EC 2.3.1.26]
- Lcat (100751451): phosphatidylcholine-sterol acyltransferase isoform X1 [K00650; EC 2.3.1.43]
- Lipa (100759060): lysosomal acid lipase/cholesteryl ester hydrolase [K01052; EC 3.1.1.13]
- Lpl (100689191): lipoprotein lipase isoform X1 [K01059; EC 3.1.1.34]
- Apoe (100773810): apolipoprotein E [K04524]
- 113837959: Unknown apolipoprotein E [K04524]
- Lrp1 (100754427): prolow-density lipoprotein receptor-related protein 1 isoform X1 [K04550]
- Abca1 (100761226): phospholipid-transporting ATPase ABCA1 [K05641]
- Abcb11 (100762480): bile salt export pump isoform X1 [K05664]
- Abcg5 (100761230): ATP-binding cassette sub-family G member 5 [K05683]
- Abcg8 (100765601): ATP-binding cassette sub-family G member 8 isoform X2 [K05684]
- Tspo2 (100756965): translocator protein 2 [K05770]
- Tspo (100768847): translocator protein [K05770]
- 100750613: LOW QUALITY PROTEIN: voltage-dependent anion-selective channel protein 1-like [K05862]
- Vdac1 (100765792): LOW QUALITY PROTEIN: voltage-dependent anion-selective channel protein 1 isoform X2 [K05862]
- Vapa (100758387): vesicle-associated membrane protein-associated protein A isoform X2 [K06096]
- Lrp2 (100772030): low-density lipoprotein receptor-related protein 2 [K06233]
- Cd36 (100765055): platelet glycoprotein 4 [K06259]
- Apoa1 (100772590): apolipoprotein A-I [K08757]
- Apoa2 (100768641): apolipoprotein A-II isoform X2 [K08758]
- Apoc3 (100774705): apolipoprotein C-III [K08759]
- Apoa4 (100774995): apolipoprotein A-IV isoform X2 [K08760]
- Pltp (100771770): phospholipid transfer protein [K08761]
- Angptl4 (100754832): angiopoietin-related protein 4 [K08767]
- Mylip (100760940): E3 ubiquitin-protein ligase MYLIP isoform X4 [K10637; EC 2.3.2.27]
- Vapb (100768207): vesicle-associated membrane protein-associated protein B/C [K10707]
- Npc1 (100689424): NPC intracellular cholesterol transporter 1 precursor [K12385]
- Sort1 (100750717): sortilin isoform X2 [K12388]
- Ldlr (100689399): low-density lipoprotein receptor precursor [K12473]
- Ldlrap1 (100762953): low density lipoprotein receptor adapter protein 1 isoform X3 [K12474]
- Pcsk9 (100769049): proprotein convertase subtilisin/kexin type 9 [K13050; EC 3.4.21.-]
- Npc2 (100770757): NPC intracellular cholesterol transporter 2 [K13443]
- Scarb1 (100736552): scavenger receptor class B member 1 [K13885]
- Nceh1 (100756133): neutral cholesterol ester hydrolase 1 [K14349; EC 3.1.1.-]
- Apob (100762698): apolipoprotein B-100 isoform X2 [K14462]
- Vdac2 (100761812): voltage-dependent anion-selective channel protein 2 [K15040]
- Vdac3 (100774187): voltage-dependent anion-selective channel protein 3 [K15041]
- Cetp (100758852): cholesteryl ester transfer protein isoform X1 [K16835]
- Star (100771651): steroidogenic acute regulatory protein, mitochondrial [K16931]
- Apoh (100762364): beta-2-glycoprotein 1 [K17305]
- Osbpl5 (100774018): oxysterol-binding protein-related protein 5 isoform X1 [K20464]
- Lipc (100756973): hepatic triacylglycerol lipase [K22283; EC 3.1.1.3]
- Lipg (100766418): endothelial lipase [K22284; EC 3.1.1.3]
- Apoc1 (103159291): apolipoprotein C-I isoform X2 [K22286]
- 113837958: Unknown apolipoprotein C-I-like [K22286]
- Apoc2 (100774395): apolipoprotein C-II isoform X1 [K22287]
- Angptl3 (100754950): angiopoietin-related protein 3 [K22288]
- Angptl8 (103162524): angiopoietin-like protein 8 [K22289]
- Lrpap1 (100766187): alpha-2-macroglobulin receptor-associated protein isoform X1 [K22290]
- Stard3 (100759029): stAR-related lipid transfer protein 3 isoform X1 [K22291]
